Pathway: Glutathione metabolism - Sardina pilchardus (sardine)
KEGG pathway spil00480
Organism: Sardina pilchardus (sardine) (Eukaryotes > Animals > Fishes > other Teleostei)
Genes are placed on KEGG's reference pathway by orthology. The organism may not use every step.
Class: Metabolism > Metabolism of other amino acids

Glutathione biosynthesis, glutamate => glutathione (module M00118, complete in this genome)
1) L-Glutamate => gamma-L-Glutamyl-L-cysteine. ATP + L-Glutamate + L-Cysteine <=> ADP + Orthophosphate + gamma-L-Glutamyl-L-cysteine (R00894, EC 6.3.2.2). Catalysed by glutamate---cysteine ligase catalytic subunit: gclc (134063489); glutamate---cysteine ligase regulatory subunit: gclm (134102288).
2) gamma-L-Glutamyl-L-cysteine => Glutathione. ATP + gamma-L-Glutamyl-L-cysteine + Glycine <=> ADP + Orthophosphate + Glutathione (R00497, EC 6.3.2.3). Catalysed by glutathione synthase: gss (134087276).

Further reactions
  gamma-L-Glutamyl-L-cysteine => L-Cysteine + 5-Oxoproline. gamma-L-Glutamyl-L-cysteine <=> 5-Oxoproline + L-Cysteine (R02743, EC 4.3.2.9). Catalysed by gamma-glutamylcyclotransferase: ggcta (134072540), ggctb (134083083).
  5-Oxoproline => L-Glutamate. ATP + 5-Oxoproline + 2 H2O <=> ADP + Orthophosphate + L-Glutamate (R00251, EC 3.5.2.9). Catalysed by 5-oxoprolinase (ATP-hydrolysing): oplah (134065982).
  NADPH + Glutathione disulfide => NADP+ + Glutathione. 2 Glutathione + NADP+ <=> Glutathione disulfide + NADPH + H+ (R00115, EC 1.8.1.7). Catalysed by glutathione reductase (NADPH): gsr (134069365).
  Glutathione => Glutathione disulfide. Hydrogen peroxide + 2 Glutathione <=> Glutathione disulfide + 2 H2O (R00274, EC 1.11.1.9). Catalysed by glutathione peroxidase: gpx2 (134067423), gpx3 (134069317), gpx9 (134069922), 134089615, gpx1b (134091986), 134098462, gpx7 (134102101).
  Glutathione => Cys-Gly + L-Glutamate. Glutathione + H2O <=> Cys-Gly + L-Glutamate (R00494, EC 3.4.19.13). Catalysed by gamma-glutamyltranspeptidase / glutathione hydrolase: 134087280, si:ch73-337l15.2 (134089041), 134092210, 134102088; gamma-glutamyltranspeptidase / glutathione hydrolase / leukotriene-C4 hydrolase: ggt5a (134089106), ggt1a (134089107), ggt5b (134100634), ggt1b (134101417).
  Cys-Gly => Glycine + L-Cysteine. Cys-Gly + H2O <=> L-Cysteine + Glycine (R00899, EC 3.4.11.1, 3.4.11.2). Catalysed by leucyl aminopeptidase: zgc:152830 (134088639); aminopeptidase N: 134069470, 134069507, 134069509, 134069510, 134094256, 134094257, 134094576; cytosol aminopeptidase: lap3 (134065355).
  Glutathione + L-Amino acid => (5-L-Glutamyl)-L-amino acid + Cys-Gly. Glutathione + L-Amino acid <=> Cys-Gly + (5-L-Glutamyl)-L-amino acid (R01262, EC 2.3.2.2). Catalysed by gamma-glutamyltranspeptidase / glutathione hydrolase: 134087280, si:ch73-337l15.2, 134092210, 134102088; gamma-glutamyltranspeptidase / glutathione hydrolase / leukotriene-C4 hydrolase: ggt5a, ggt1a, ggt5b, ggt1b.
  (5-L-Glutamyl)-L-amino acid <=> 5-Oxoproline + L-Amino acid (R03749, EC 4.3.2.9). Catalysed by gamma-glutamylcyclotransferase: ggcta, ggctb.
  Glutathione => Glutathione disulfide. Insulin + 2 Glutathione <=> Reduced insulin + Glutathione disulfide (R02824, EC 1.8.4.2). Catalysed by protein-disulfide reductase (glutathione): txndc12 (134070837).
  RX + Glutathione => R-S-Glutathione. RX + Glutathione <=> Halide + R-S-Glutathione (R03522, EC 2.5.1.18). Catalysed by glutathione transferase: lancl1 (134071499).
  R-S-Glutathione => R-S-Cysteinylglycine + L-Glutamate. R-S-Glutathione + H2O <=> R-S-Cysteinylglycine + L-Glutamate (R03916, EC 2.3.2.2). Catalysed by gamma-glutamyltranspeptidase / glutathione hydrolase: 134087280, si:ch73-337l15.2, 134092210, 134102088; gamma-glutamyltranspeptidase / glutathione hydrolase / leukotriene-C4 hydrolase: ggt5a, ggt1a, ggt5b, ggt1b.
  R-S-Cysteinylglycine => S-Substituted L-cysteine + Glycine. R-S-Cysteinylglycine + H2O <=> S-Substituted L-cysteine + Glycine (R04951, EC 3.4.11.1, 3.4.11.2). Catalysed by leucyl aminopeptidase: zgc:152830; aminopeptidase N: 134069470, 134069507, 134069509, 134069510, 134094256, 134094257, 134094576; cytosol aminopeptidase: lap3.
  S-Substituted L-cysteine + Acetyl-CoA => S-Substituted N-acetyl-L-cysteine. Acetyl-CoA + S-Substituted L-cysteine <=> CoA + S-Substituted N-acetyl-L-cysteine (R04950, EC 2.3.1.80). Catalysed by N-acetyltransferase 8: nat8l2 (134092292), 134092688.
  Glutathione => Glutathione disulfide. Protein dithiol + Glutathione disulfide <=> Protein disulfide + 2 Glutathione (R03915, EC 1.8.4.2). Catalysed by protein-disulfide reductase (glutathione): txndc12.
  Glutathione => Glutathione disulfide. 2 Glutathione + ROOH <=> Glutathione disulfide + H2O + ROH (R12578, EC 1.11.1.27). Catalysed by peroxiredoxin 6: 134102016, prdx6 (134102842).
  Spermidine => Spermine. S-Adenosylmethioninamine + Spermidine <=> 5'-Methylthioadenosine + Spermine (R02869, EC 2.5.1.22). Catalysed by spermine synthase: sms (134080690).
  Tryparedoxin => Tryparedoxin disulfide. 2'-Deoxyribonucleoside diphosphate + Tryparedoxin disulfide + H2O <=> Ribonucleoside diphosphate + Tryparedoxin (R08363, EC 1.17.4.1). Catalysed by ribonucleoside-diphosphate reductase subunit M1: rrm1 (134072161).
  Trypanothione => Trypanothione disulfide. 2'-Deoxyribonucleoside diphosphate + Trypanothione disulfide + H2O <=> Ribonucleoside diphosphate + Trypanothione (R08364, EC 1.17.4.1). Catalysed by ribonucleoside-diphosphate reductase subunit M1: rrm1.
  NADP+ => NADPH. Isocitrate + NADP+ <=> 2-Oxoglutarate + CO2 + NADPH + H+ (R00267, EC 1.1.1.42). Catalysed by isocitrate dehydrogenase: idh1 (134078067), idh2 (134093534).
  NADP+ => NADPH. 6-Phospho-D-gluconate + NADP+ <=> D-Ribulose 5-phosphate + CO2 + NADPH + H+ (R01528, EC 1.1.1.44). Catalysed by 6-phosphogluconate dehydrogenase: pgd (134087893).
  NADP+ => NADPH. beta-D-Glucose 6-phosphate + NADP+ <=> D-Glucono-1,5-lactone 6-phosphate + NADPH + H+ (R02736, EC 1.1.1.363, 1.1.1.49). Catalysed by glucose-6-phosphate 1-dehydrogenase: g6pd (134087310), 134087642.
  L-Ornithine => Putrescine. L-Ornithine <=> Putrescine + CO2 (R00670, EC 4.1.1.17). Catalysed by ornithine decarboxylase: odc1 (134067636).
  Putrescine => Spermidine. S-Adenosylmethioninamine + Putrescine <=> 5'-Methylthioadenosine + Spermidine (R01920, EC 2.5.1.16). Catalysed by spermidine synthase: srm (134087883).
  Cadaverine => Aminopropylcadaverine. S-Adenosylmethioninamine + Cadaverine <=> 5'-Methylthioadenosine + Aminopropylcadaverine (R08359, EC 2.5.1.16). Catalysed by spermidine synthase: srm.

Modules complete in this genome
  Glutathione biosynthesis, glutamate => glutathione (M00118)
